Regulon: Cagra.2306s0038 targets
Species: Capsella grandiflora
Database: PlantRegMap
Method: promoter scan with the factor's binding motif, no further support

Genes with the motif in their promoter (977):
Cagra.0001s0014 Cagra.0003s0028 Cagra.0003s0040 Cagra.0005s0008 Cagra.0007s0018 Cagra.0007s0064 Cagra.0007s0078 Cagra.0026s0003 Cagra.0026s0005 Cagra.0026s0006 Cagra.0050s0009 Cagra.0050s0015 Cagra.0050s0016 Cagra.0050s0065 Cagra.0050s0072 Cagra.0050s0074 Cagra.0050s0075 Cagra.0050s0084 Cagra.0053s0004 Cagra.0056s0025 Cagra.0056s0026 Cagra.0056s0029 Cagra.0056s0031 Cagra.0062s0010 Cagra.0062s0023
Cagra.0062s0028 Cagra.0062s0043 Cagra.0068s0005 Cagra.0068s0008 Cagra.0069s0006 Cagra.0084s0042 Cagra.0084s0069 Cagra.0084s0083 Cagra.0084s0089 Cagra.0090s0014 Cagra.0094s0017 Cagra.0096s0021 Cagra.0104s0019 Cagra.0114s0022 Cagra.0117s0006 Cagra.0134s0005 Cagra.0147s0020 Cagra.0147s0021 Cagra.0154s0003 Cagra.0154s0013 Cagra.0154s0021 Cagra.0160s0007 Cagra.0167s0009 Cagra.0173s0011 Cagra.0202s0004
Cagra.0202s0017 Cagra.0205s0004 Cagra.0228s0007 Cagra.0228s0015 Cagra.0228s0044 Cagra.0228s0048 Cagra.0239s0019 Cagra.0239s0065 Cagra.0248s0011 Cagra.0248s0013 Cagra.0248s0016 Cagra.0248s0068 Cagra.0248s0069 Cagra.0248s0094 Cagra.0248s0137 Cagra.0255s0001 Cagra.0255s0012 Cagra.0255s0013 Cagra.0255s0017 Cagra.0255s0037 Cagra.0259s0003 Cagra.0268s0019 Cagra.0277s0029 Cagra.0301s0040 Cagra.0301s0075
Cagra.0301s0078 Cagra.0301s0093 Cagra.0301s0094 Cagra.0301s0105 Cagra.0316s0003 Cagra.0316s0018 Cagra.0316s0023 Cagra.0316s0041 Cagra.0316s0066 Cagra.0327s0005 Cagra.0334s0017 Cagra.0334s0022 Cagra.0338s0017 Cagra.0342s0027 Cagra.0342s0033 Cagra.0342s0044 Cagra.0345s0002 Cagra.0345s0004 Cagra.0345s0008 Cagra.0352s0003 Cagra.0352s0009 Cagra.0352s0021 Cagra.0352s0037 Cagra.0363s0001 Cagra.0380s0002
Cagra.0380s0083 Cagra.0389s0012 Cagra.0394s0001 Cagra.0402s0022 Cagra.0402s0036 Cagra.0402s0050 Cagra.0410s0004 Cagra.0410s0014 Cagra.0418s0001 Cagra.0418s0015 Cagra.0418s0016 Cagra.0430s0011 Cagra.0430s0018 Cagra.0430s0019 Cagra.0430s0036 Cagra.0434s0063 Cagra.0434s0064 Cagra.0447s0005 Cagra.0450s0005 Cagra.0450s0006 Cagra.0450s0021 Cagra.0450s0025 Cagra.0456s0004 Cagra.0483s0027 Cagra.0484s0001
Cagra.0493s0001 Cagra.0493s0020 Cagra.0495s0017 Cagra.0495s0040 Cagra.0495s0058 Cagra.0501s0005 Cagra.0503s0004 Cagra.0531s0010 Cagra.0534s0024 Cagra.0534s0051 Cagra.0535s0005 Cagra.0537s0026 Cagra.0537s0029 Cagra.0542s0008 Cagra.0542s0050 Cagra.0549s0003 Cagra.0551s0011 Cagra.0551s0039 Cagra.0551s0053 Cagra.0551s0062 Cagra.0551s0065 Cagra.0558s0005 Cagra.0562s0051 Cagra.0566s0016 Cagra.0568s0013
Cagra.0568s0040 Cagra.0568s0056 Cagra.0568s0069 Cagra.0568s0070 Cagra.0568s0103 Cagra.0568s0123 Cagra.0568s0137 Cagra.0568s0146 Cagra.0568s0189 Cagra.0568s0192 Cagra.0568s0221 Cagra.0569s0001 Cagra.0569s0016 Cagra.0570s0033 Cagra.0578s0007 Cagra.0578s0012 Cagra.0578s0016 Cagra.0596s0005 Cagra.0605s0005 Cagra.0605s0047 Cagra.0605s0059 Cagra.0605s0068 Cagra.0605s0069 Cagra.0605s0078 Cagra.0612s0038
Cagra.0612s0040 Cagra.0612s0041 Cagra.0612s0046 Cagra.0612s0049 Cagra.0612s0062 Cagra.0635s0036 Cagra.0664s0006 Cagra.0664s0022 Cagra.0664s0039 Cagra.0664s0054 Cagra.0664s0059 Cagra.0664s0070 Cagra.0666s0021 Cagra.0683s0009 Cagra.0684s0032 Cagra.0684s0039 Cagra.0684s0041 Cagra.0686s0026 Cagra.0686s0028 Cagra.0686s0047 Cagra.0686s0088 Cagra.0690s0011 Cagra.0690s0018 Cagra.0690s0032 Cagra.0698s0001
Cagra.0698s0021 Cagra.0701s0016 Cagra.0701s0025 Cagra.0701s0030 Cagra.0701s0031 Cagra.0712s0005 Cagra.0716s0025 Cagra.0716s0062 Cagra.0726s0001 Cagra.0736s0011 Cagra.0736s0037 Cagra.0751s0008 Cagra.0751s0033 Cagra.0753s0038 Cagra.0753s0041 Cagra.0757s0003 Cagra.0764s0007 Cagra.0769s0017 Cagra.0779s0004 Cagra.0796s0008 Cagra.0799s0031 Cagra.0799s0035 Cagra.0799s0044 Cagra.0799s0067 Cagra.0799s0068
Cagra.0808s0017 Cagra.0812s0012 Cagra.0824s0020 Cagra.0824s0028 Cagra.0824s0057 Cagra.0824s0062 Cagra.0824s0063 Cagra.0824s0085 Cagra.0824s0086 Cagra.0824s0103 Cagra.0824s0129 Cagra.0834s0054 Cagra.0839s0004 Cagra.0844s0040 Cagra.0844s0045 Cagra.0853s0001 Cagra.0860s0012 Cagra.0860s0013 Cagra.0876s0038 Cagra.0876s0039 Cagra.0884s0014 Cagra.0888s0012 Cagra.0888s0024 Cagra.0891s0001 Cagra.0891s0010
Cagra.0891s0031 Cagra.0891s0055 Cagra.0891s0067 Cagra.0891s0080 Cagra.0897s0004 Cagra.0897s0005 Cagra.0897s0032 Cagra.0897s0050 Cagra.0906s0013 Cagra.0906s0023 Cagra.0906s0026 Cagra.0917s0050 Cagra.0917s0071 Cagra.0925s0002 Cagra.0925s0017 Cagra.0925s0024 Cagra.0925s0025 Cagra.0925s0032 Cagra.0926s0028 Cagra.0926s0061 Cagra.0926s0062 Cagra.0946s0008 Cagra.0946s0009 Cagra.0946s0023 Cagra.0952s0001
Cagra.0964s0001 Cagra.0993s0015 Cagra.0993s0037 Cagra.0993s0043 Cagra.0993s0071 Cagra.0993s0099 Cagra.1013s0021 Cagra.1013s0049 Cagra.10269s0001 Cagra.10347s0001 Cagra.10399s0001 Cagra.10427s0022 Cagra.10510s0012 Cagra.10613s0001 Cagra.1062s0008 Cagra.10637s0004 Cagra.1080s0019 Cagra.1080s0020 Cagra.10840s0003 Cagra.10840s0020 Cagra.1085s0005 Cagra.1085s0024 Cagra.1085s0054 Cagra.1085s0078 Cagra.10922s0001
Cagra.11075s0001 Cagra.11101s0002 Cagra.1111s0023 Cagra.11298s0002 Cagra.11298s0003 Cagra.11315s0002 Cagra.1131s0002 Cagra.1131s0003 Cagra.1131s0021 Cagra.11386s0001 Cagra.11433s0001 Cagra.11502s0004 Cagra.11502s0009 Cagra.1150s0008 Cagra.1157s0007 Cagra.11598s0009 Cagra.1177s0001 Cagra.1189s0013 Cagra.1189s0035 Cagra.1194s0018 Cagra.1194s0029 Cagra.1194s0033 Cagra.1194s0040 Cagra.1194s0067 Cagra.1202s0005
Cagra.12043s0001 Cagra.12043s0002 Cagra.1206s0002 Cagra.12076s0008 Cagra.1209s0005 Cagra.1209s0013 Cagra.12113s0005 Cagra.12113s0007 Cagra.12114s0001 Cagra.12188s0001 Cagra.1225s0078 Cagra.1225s0098 Cagra.1225s0099 Cagra.1225s0101 Cagra.1226s0027 Cagra.1226s0046 Cagra.1226s0064 Cagra.1226s0069 Cagra.1226s0095 Cagra.12328s0001 Cagra.1232s0010 Cagra.1232s0018 Cagra.12398s0002 Cagra.12398s0003 Cagra.12428s0010
Cagra.12518s0001 Cagra.1255s0004 Cagra.12609s0004 Cagra.1261s0007 Cagra.1261s0010 Cagra.1261s0013 Cagra.1262s0011 Cagra.1262s0023 Cagra.1264s0004 Cagra.1264s0013 Cagra.1265s0001 Cagra.1268s0023 Cagra.1268s0052 Cagra.1268s0057 Cagra.1268s0058 Cagra.12696s0003 Cagra.12696s0005 Cagra.12914s0001 Cagra.1305s0024 Cagra.1305s0032 Cagra.13082s0001 Cagra.1310s0014 Cagra.13133s0001 Cagra.13153s0001 Cagra.1317s0019
Cagra.1317s0051 Cagra.1317s0052 Cagra.13365s0007 Cagra.1336s0001 Cagra.1336s0004 Cagra.13596s0005 Cagra.1361s0003 Cagra.1364s0008 Cagra.1365s0002 Cagra.1365s0004 Cagra.1365s0015 Cagra.1365s0020 Cagra.1365s0033 Cagra.1365s0034 Cagra.1365s0093 Cagra.1365s0106 Cagra.1365s0107 Cagra.1365s0118 Cagra.1365s0126 Cagra.1367s0001 Cagra.1372s0005 Cagra.13766s0001 Cagra.13768s0010 Cagra.1383s0014 Cagra.1383s0016
Cagra.1383s0027 Cagra.1383s0056 Cagra.13847s0002 Cagra.1390s0004 Cagra.1390s0005 Cagra.1390s0035 Cagra.1393s0003 Cagra.1398s0028 Cagra.1398s0040 Cagra.1410s0003 Cagra.1424s0001 Cagra.1427s0010 Cagra.14421s0001 Cagra.1443s0007 Cagra.1451s0006 Cagra.1451s0010 Cagra.1456s0002 Cagra.14571s0010 Cagra.14642s0001 Cagra.1472s0004 Cagra.14813s0005 Cagra.14923s0001 Cagra.14988s0001 Cagra.15036s0006 Cagra.15036s0034
Cagra.15036s0052 Cagra.1504s0052 Cagra.1504s0055 Cagra.1508s0025 Cagra.1508s0030 Cagra.1511s0001 Cagra.15150s0003 Cagra.15150s0004 Cagra.15171s0002 Cagra.1517s0002 Cagra.1517s0023 Cagra.1517s0028 Cagra.1517s0029 Cagra.15225s0003 Cagra.1533s0003 Cagra.1561s0018 Cagra.1561s0027 Cagra.1561s0029 Cagra.1569s0023 Cagra.15853s0001 Cagra.1587s0001 Cagra.15951s0001 Cagra.1595s0012 Cagra.1597s0020 Cagra.15997s0001
Cagra.16117s0002 Cagra.1619s0003 Cagra.1626s0004 Cagra.1626s0015 Cagra.1626s0016 Cagra.1626s0018 Cagra.1629s0082 Cagra.1632s0011 Cagra.1632s0014 Cagra.1632s0029 Cagra.1642s0005 Cagra.1642s0043 Cagra.1642s0044 Cagra.1642s0106 Cagra.16435s0014 Cagra.16435s0015 Cagra.16484s0001 Cagra.1655s0004 Cagra.1655s0047 Cagra.1655s0063 Cagra.1655s0065 Cagra.1659s0006 Cagra.16630s0002 Cagra.16701s0001 Cagra.1670s0007
Cagra.1670s0027 Cagra.1670s0028 Cagra.1671s0021 Cagra.1671s0040 Cagra.1671s0045 Cagra.1671s0051 Cagra.1671s0057 Cagra.1671s0106 Cagra.1671s0112 Cagra.1671s0151 Cagra.1671s0176 Cagra.1671s0179 Cagra.1671s0219 Cagra.1671s0234 Cagra.1671s0237 Cagra.1671s0266 Cagra.1671s0299 Cagra.1671s0312 Cagra.1671s0333 Cagra.1671s0367 Cagra.1671s0384 Cagra.16771s0006 Cagra.16778s0002 Cagra.1696s0030 Cagra.1696s0050
Cagra.1707s0005 Cagra.1714s0008 Cagra.17175s0002 Cagra.1718s0018 Cagra.17208s0001 Cagra.1725s0008 Cagra.1725s0055 Cagra.17308s0002 Cagra.17341s0002 Cagra.1734s0001 Cagra.1735s0008 Cagra.1742s0030 Cagra.17470s0001 Cagra.1750s0004 Cagra.17555s0001 Cagra.1777s0026 Cagra.1777s0034 Cagra.1777s0035 Cagra.1782s0001 Cagra.1787s0008 Cagra.18069s0001 Cagra.18121s0005 Cagra.1822s0011 Cagra.1822s0013 Cagra.1822s0048
Cagra.1822s0073 Cagra.1822s0083 Cagra.1826s0001 Cagra.18315s0005 Cagra.18388s0001 Cagra.1838s0027 Cagra.1838s0028 Cagra.18459s0004 Cagra.1848s0001 Cagra.1850s0015 Cagra.1850s0024 Cagra.18779s0003 Cagra.1890s0002 Cagra.1891s0003 Cagra.18992s0002 Cagra.1905s0004 Cagra.19062s0002 Cagra.19122s0001 Cagra.1914s0008 Cagra.1914s0010 Cagra.1917s0004 Cagra.1917s0013 Cagra.19320s0001 Cagra.1945s0004 Cagra.1952s0018
Cagra.1952s0026 Cagra.1960s0001 Cagra.1961s0017 Cagra.1961s0048 Cagra.1961s0049 Cagra.1961s0054 Cagra.1961s0082 Cagra.1961s0083 Cagra.1961s0088 Cagra.1961s0096 Cagra.1968s0010 Cagra.1968s0030 Cagra.1968s0046 Cagra.1968s0062 Cagra.1968s0069 Cagra.1968s0086 Cagra.1968s0088 Cagra.1968s0100 Cagra.1968s0115 Cagra.1968s0129 Cagra.1968s0130 Cagra.1968s0140 Cagra.1968s0148 Cagra.1972s0003 Cagra.1981s0041
Cagra.1986s0006 Cagra.2007s0006 Cagra.2027s0005 Cagra.20583s0001 Cagra.20595s0001 Cagra.2064s0008 Cagra.20753s0001 Cagra.2097s0002 Cagra.2097s0016 Cagra.2097s0026 Cagra.2098s0026 Cagra.2098s0055 Cagra.2098s0057 Cagra.2098s0063 Cagra.2098s0078 Cagra.2098s0082 Cagra.21079s0001 Cagra.2108s0001 Cagra.2117s0013 Cagra.2117s0018 Cagra.2117s0026 Cagra.2117s0030 Cagra.2117s0038 Cagra.2117s0059 Cagra.2117s0062
Cagra.21181s0002 Cagra.2124s0001 Cagra.2129s0007 Cagra.21433s0001 Cagra.2145s0006 Cagra.2151s0005 Cagra.21528s0001 Cagra.21579s0001 Cagra.21612s0001 Cagra.2171s0017 Cagra.2174s0003 Cagra.2175s0006 Cagra.2175s0007 Cagra.2175s0021 Cagra.2175s0032 Cagra.2175s0043 Cagra.21766s0001 Cagra.2179s0013 Cagra.2179s0043 Cagra.2192s0015 Cagra.2197s0005 Cagra.2197s0026 Cagra.2204s0006 Cagra.2230s0003 Cagra.2231s0022
Cagra.2233s0002 Cagra.2235s0017 Cagra.2235s0034 Cagra.2235s0036 Cagra.2238s0003 Cagra.2238s0008 Cagra.2238s0011 Cagra.2238s0067 Cagra.2238s0068 Cagra.2238s0097 Cagra.2238s0098 Cagra.2238s0107 Cagra.2240s0015 Cagra.2240s0044 Cagra.2248s0026 Cagra.2252s0017 Cagra.2252s0018 Cagra.22718s0001 Cagra.2281s0021 Cagra.2281s0035 Cagra.22929s0002 Cagra.23063s0003 Cagra.2315s0003 Cagra.23315s0001 Cagra.2337s0004
Cagra.2337s0009 Cagra.2346s0005 Cagra.2346s0009 Cagra.2346s0024 Cagra.2350s0006 Cagra.2350s0020 Cagra.2350s0081 Cagra.2350s0089 Cagra.2369s0001 Cagra.23712s0001 Cagra.2374s0020 Cagra.2374s0028 Cagra.2374s0047 Cagra.2374s0048 Cagra.2381s0019 Cagra.23824s0002 Cagra.2383s0009 Cagra.23892s0001 Cagra.23907s0003 Cagra.23981s0002 Cagra.2418s0029 Cagra.2420s0009 Cagra.2438s0032 Cagra.2453s0002 Cagra.2453s0015
Cagra.2471s0030 Cagra.2471s0038 Cagra.2481s0010 Cagra.24836s0001 Cagra.2489s0004 Cagra.2494s0005 Cagra.2494s0011 Cagra.2494s0012 Cagra.2495s0022 Cagra.2506s0003 Cagra.2515s0003 Cagra.2515s0067 Cagra.2516s0028 Cagra.2519s0001 Cagra.2519s0015 Cagra.2519s0032 Cagra.2519s0033 Cagra.2519s0043 Cagra.2527s0002 Cagra.2542s0001 Cagra.25489s0002 Cagra.25489s0010 Cagra.2564s0003 Cagra.2567s0002 Cagra.25689s0001
Cagra.2611s0002 Cagra.2622s0024 Cagra.2622s0039 Cagra.2636s0010 Cagra.2636s0011 Cagra.2637s0004 Cagra.2641s0008 Cagra.2641s0013 Cagra.26726s0001 Cagra.2673s0001 Cagra.2675s0001 Cagra.2692s0031 Cagra.27189s0001 Cagra.2784s0004 Cagra.27856s0002 Cagra.28253s0001 Cagra.2836s0001 Cagra.2849s0011 Cagra.2849s0012 Cagra.28639s0002 Cagra.28728s0001 Cagra.28793s0001 Cagra.2882s0005 Cagra.2882s0007 Cagra.28934s0001
Cagra.29189s0001 Cagra.2920s0011 Cagra.2925s0001 Cagra.2925s0015 Cagra.2925s0045 Cagra.2961s0014 Cagra.29993s0001 Cagra.3005s0003 Cagra.30350s0001 Cagra.3125s0009 Cagra.3126s0017 Cagra.3126s0020 Cagra.3160s0003 Cagra.3166s0009 Cagra.3166s0027 Cagra.3166s0035 Cagra.3181s0007 Cagra.3181s0012 Cagra.3181s0014 Cagra.3181s0015 Cagra.3181s0019 Cagra.3217s0004 Cagra.3217s0013 Cagra.3267s0001 Cagra.3325s0008
Cagra.3346s0029 Cagra.3346s0033 Cagra.3348s0005 Cagra.3356s0005 Cagra.3356s0044 Cagra.3356s0060 Cagra.3356s0094 Cagra.3359s0007 Cagra.3373s0011 Cagra.3373s0021 Cagra.3373s0022 Cagra.3373s0042 Cagra.3373s0051 Cagra.3375s0001 Cagra.3375s0003 Cagra.3388s0006 Cagra.3392s0013 Cagra.3392s0021 Cagra.3395s0006 Cagra.3418s0005 Cagra.3418s0006 Cagra.3418s0007 Cagra.3418s0014 Cagra.3427s0002 Cagra.3432s0001
Cagra.3501s0013 Cagra.3501s0014 Cagra.3501s0051 Cagra.3501s0052 Cagra.3501s0096 Cagra.3501s0112 Cagra.3517s0007 Cagra.3517s0013 Cagra.3517s0022 Cagra.3517s0035 Cagra.3517s0042 Cagra.3527s0035 Cagra.3527s0046 Cagra.3527s0050 Cagra.3528s0019 Cagra.3545s0004 Cagra.3553s0002 Cagra.3631s0003 Cagra.3631s0004 Cagra.3631s0010 Cagra.3652s0002 Cagra.3652s0004 Cagra.3675s0008 Cagra.3678s0002 Cagra.3696s0012
Cagra.3706s0004 Cagra.3706s0009 Cagra.3706s0013 Cagra.3706s0022 Cagra.3706s0023 Cagra.3706s0030 Cagra.3744s0012 Cagra.3784s0002 Cagra.3793s0012 Cagra.3793s0015 Cagra.3807s0004 Cagra.3807s0039 Cagra.3807s0047 Cagra.3807s0059 Cagra.3821s0002 Cagra.3839s0007 Cagra.3924s0019 Cagra.3954s0015 Cagra.3997s0001 Cagra.4003s0030 Cagra.4003s0036 Cagra.4006s0014 Cagra.4031s0055 Cagra.4082s0030 Cagra.4091s0033
Cagra.4093s0029 Cagra.4137s0006 Cagra.4137s0016 Cagra.4138s0043 Cagra.4153s0005 Cagra.4190s0011 Cagra.4238s0002 Cagra.4239s0002 Cagra.4243s0003 Cagra.4243s0021 Cagra.4243s0025 Cagra.4247s0002 Cagra.4247s0010 Cagra.4247s0012 Cagra.4247s0018 Cagra.4268s0007 Cagra.4290s0001 Cagra.4348s0014 Cagra.4395s0011 Cagra.4395s0035 Cagra.4395s0102 Cagra.4395s0126 Cagra.4395s0129 Cagra.4395s0157 Cagra.4395s0170
Cagra.4395s0190 Cagra.4395s0210 Cagra.4395s0211 Cagra.4395s0225 Cagra.4396s0019 Cagra.4396s0034 Cagra.4396s0047 Cagra.4415s0001 Cagra.4456s0016 Cagra.4482s0001 Cagra.4497s0012 Cagra.4539s0002 Cagra.4553s0022 Cagra.4610s0001 Cagra.4622s0001 Cagra.4698s0001 Cagra.4701s0010 Cagra.4701s0011 Cagra.4714s0002 Cagra.4808s0001 Cagra.4824s0004 Cagra.4845s0006 Cagra.4902s0005 Cagra.4909s0046 Cagra.4923s0009
Cagra.4936s0002 Cagra.5017s0006 Cagra.5070s0010 Cagra.5105s0002 Cagra.5105s0005 Cagra.5118s0027 Cagra.5118s0042 Cagra.5157s0001 Cagra.5163s0011 Cagra.5198s0004 Cagra.5224s0001 Cagra.5249s0004 Cagra.5249s0007 Cagra.5323s0004 Cagra.5323s0005 Cagra.5325s0001 Cagra.5333s0001 Cagra.5341s0005 Cagra.5346s0002 Cagra.5414s0044 Cagra.5458s0001 Cagra.5494s0001 Cagra.5494s0020 Cagra.5518s0001 Cagra.5527s0002
Cagra.5541s0001 Cagra.5557s0004 Cagra.5588s0017 Cagra.5597s0001 Cagra.5627s0001 Cagra.5627s0002 Cagra.5641s0028 Cagra.5641s0029 Cagra.5641s0030 Cagra.5641s0070 Cagra.5650s0015 Cagra.5950s0006 Cagra.5954s0010 Cagra.5996s0002 Cagra.6011s0005 Cagra.6034s0004 Cagra.6066s0005 Cagra.6133s0010 Cagra.6133s0011 Cagra.6133s0030 Cagra.6170s0020 Cagra.6170s0022 Cagra.6170s0023 Cagra.6206s0001 Cagra.6254s0001
Cagra.6254s0002 Cagra.6254s0025 Cagra.6400s0004 Cagra.6617s0004 Cagra.6617s0008 Cagra.6624s0003 Cagra.6677s0011 Cagra.6777s0007 Cagra.6925s0001 Cagra.6942s0018 Cagra.6942s0033 Cagra.6943s0012 Cagra.6943s0023 Cagra.6952s0016 Cagra.7042s0001 Cagra.7053s0023 Cagra.7094s0015 Cagra.7309s0002 Cagra.7354s0006 Cagra.7365s0004 Cagra.7365s0005 Cagra.7526s0022 Cagra.7534s0001 Cagra.7592s0001 Cagra.7623s0002
Cagra.7623s0005 Cagra.7750s0001 Cagra.7786s0007 Cagra.7865s0004 Cagra.8024s0009 Cagra.8111s0002 Cagra.8248s0008 Cagra.8264s0001 Cagra.8372s0001 Cagra.8372s0012 Cagra.8477s0009 Cagra.8563s0002 Cagra.8632s0011 Cagra.8658s0002 Cagra.8839s0001 Cagra.8839s0002 Cagra.8996s0003 Cagra.9017s0007 Cagra.9128s0005 Cagra.9217s0020 Cagra.9228s0002 Cagra.9281s0001 Cagra.9380s0005 Cagra.9553s0002 Cagra.9601s0001
Cagra.9616s0005 Cagra.9701s0002
